MapMan bin: RNA biosynthesis > RNA polymerase II-dependent transcription > transcription elongation > ELONGATOR transcription elongation complex > component ELP5
Species: Utricularia gibba
Database: MapMan bin assignment (PLAZA 5.0)
Identifier: 15.3.5.2.5
Parent bin: RNA biosynthesis > RNA polymerase II-dependent transcription > transcription elongation > ELONGATOR transcription elongation complex

Genes assigned to this bin (1):
- unitig_748.g7283
